1499973.35 (emmamglass/ProbioticsAndWomensHealth): genome-scale metabolic model of Escherichia marmotae
File 1499973.35.sbml in the GitHub repository emmamglass/ProbioticsAndWomensHealth.

The model has 1468 reactions, 1463 metabolites and 1497 genes. Metabolites by compartment: cytosol 1416, extracellular 47.
The model file names no subsystems; reactions are grouped by the subsystem or pathway that their identifiers have in BiGG, VMH, KEGG or MetaCyc, so a group may be only a fragment of its pathway.

Subsystems (reactions, genes):
- Reactions with no subsystem: 106, 192
- Purine metabolism: 97, 131
- Pyrimidine metabolism: 80, 71
- Exchange and demand reactions: 48, 0
- Fatty acid biosynthesis: 40, 22
- Transport: 39, 0
- Porphyrin and chlorophyll metabolism: 38, 45
- Glycolysis / Gluconeogenesis: 36, 72
- Cysteine and methionine metabolism: 34, 44
- Arginine and proline metabolism: 34, 42
- Ubiquinone and other terpenoid-quinone biosynthesis: 31, 44
- Fructose and mannose metabolism: 29, 57
- Galactose metabolism: 28, 36
- Amino sugar and nucleotide sugar metabolism: 28, 32
- Glycine, serine and threonine metabolism: 27, 39
- Glycerophospholipid metabolism: 27, 33
- Pentose and glucuronate interconversions: 27, 39
- Phenylalanine metabolism: 25, 35
- Alanine, aspartate and glutamate metabolism: 24, 44
- Pyruvate metabolism: 22, 35
- Phenylalanine, tyrosine and tryptophan biosynthesis: 22, 33
- Pentose phosphate pathway: 21, 48
- Lipopolysaccharide biosynthesis: 20, 26
- Metabolism of xenobiotics by cytochrome P450: 20, 10
- Nicotinate and nicotinamide metabolism: 19, 30
- Fatty acid elongation: 19, 8
- Propanoate metabolism: 19, 34
- Folate biosynthesis: 17, 20
- Valine, leucine and isoleucine biosynthesis: 17, 17
- Starch and sucrose metabolism: 17, 29
- Valine, leucine and isoleucine degradation: 16, 13
- Vitamin B6 metabolism: 15, 17
- Pantothenate and CoA biosynthesis: 15, 24
- Glyoxylate and dicarboxylate metabolism: 15, 45
- Drug metabolism - other enzymes: 15, 13
- One carbon pool by folate: 14, 16
- Glutathione metabolism: 13, 19
- Methane metabolism: 12, 21
- Citrate cycle (TCA cycle): 12, 31
- Histidine metabolism: 12, 15
- Terpenoid backbone biosynthesis: 11, 11
- Lysine biosynthesis: 11, 22
- Riboflavin metabolism: 10, 18
- Benzoate degradation: 10, 14
- Fatty Acid Degradation: 10, 17
- Sulfur metabolism: 9, 22
- Selenocompound metabolism: 9, 33
- Thiamine metabolism: 9, 12
- Chlorocyclohexane and chlorobenzene degradation: 9, 4
- Limonene and pinene degradation: 8, 8
- Tryptophan metabolism: 8, 11
- Aminobenzoate degradation: 8, 11
- Biotin metabolism: 7, 11
- Streptomycin biosynthesis: 7, 15
- Glycerolipid metabolism: 7, 11
- Glucosinolate biosynthesis: 7, 2
- Fluorobenzoate degradation: 7, 4
- beta-Alanine metabolism: 6, 12
- Inositol phosphate metabolism: 6, 7
- Peptidoglycan biosynthesis: 6, 12
- Taurine and hypotaurine metabolism: 6, 11
- Xylene degradation: 6, 3
- Nitrogen metabolism: 5, 22
- Ascorbate and aldarate metabolism: 5, 10
- Tyrosine metabolism: 5, 9
- Chloroalkane and chloroalkene degradation: 5, 7
- Butanoate metabolism: 5, 8
- Geraniol degradation: 4, 4
- Phenylpropanoid biosynthesis: 4, 5
- Nitrotoluene degradation: 4, 5
- Lysine degradation: 4, 5
- Drug metabolism - cytochrome P450: 4, 10
- D-Glutamine and D-glutamate metabolism: 4, 9
- Steroid biosynthesis: 4, 1
- Carbon fixation in photosynthetic organisms: 3, 8
- Biosynthesis of unsaturated fatty acids: 3, 10
- fatty acid beta-oxidation II (peroxisome): 3, 5
- C5-Branched dibasic acid metabolism: 3, 8
- Cyanoamino acid metabolism: 3, 4
- Lipoic acid metabolism: 3, 3
- alpha-Linolenic acid metabolism: 3, 2
- Sphingolipid metabolism: 3, 7
- Monoterpenoid biosynthesis: 3, 1
- Toluene degradation: 3, 4
- phytyl diphosphate biosynthesis: 3, 2
- Ether lipid metabolism: 3, 2
- Steroid degradation: 2, 2
- Caprolactam degradation: 2, 5
- D-Alanine metabolism: 2, 6
- Biosynthesis of siderophore group nonribosomal peptides: 2, 2
- Styrene degradation: 2, 4
- Phosphonate and phosphinate metabolism: 2, 2
- Butirosin and neomycin biosynthesis: 2, 3
- Naphthalene degradation: 2, 5
- molybdenum cofactor biosynthesis: 2, 8
- Arachidonic acid metabolism: 2, 1
- D-Arginine and D-ornithine metabolism: 1, 1
- glycerol degradation V: 1, 9
- pyruvate fermentation to acetate and lactate I: 1, 4
- citrate lyase activation: 1, 3
- superpathway of cytosolic glycolysis (plants), pyruvate dehydrogenase and TCA cycle: 1, 4
- Ethylbenzene degradation: 1, 2
- S-methyl-5'-thioadenosine degradation III: 1, 1
- Kdo transfer to lipid IVA III (Chlamydia): 1, 3
- polymyxin resistance: 1, 1
- Steroid hormone biosynthesis: 1, 3
- cyanate degradation: 1, 4
- N-Glycan biosynthesis: 1, 3
- Biosynthesis of ansamycins: 1, 5
- enterobacterial common antigen biosynthesis: 1, 2
- Retinol metabolism: 1, 3
- lactose degradation II: 1, 1
- superpathway of (Kdo)2-lipid A biosynthesis: 1, 3
- beta-alanine biosynthesis II: 1, 3
- Synthesis and degradation of ketone bodies: 1, 1
- superpathway of seleno-compound metabolism: 1, 2
- Biosynthesis of type II polyketide products: 1, 1
- Biosynthesis of vancomycin group antibiotics: 1, 1
- ribose phosphorylation: 1, 1
- Flavone and flavonol biosynthesis: 1, 1
- Carbon fixation pathways in prokaryotes: 1, 1
- trehalose degradation I (low osmolarity): 1, 1
- unsaturated, even numbered fatty acid beta-oxidation: 1, 1
- L-lysine biosynthesis I: 1, 0
- iron reduction and absorption: 1, 0
- assimilatory sulfate reduction II: 1, 0
- nitrate reduction I (denitrification): 1, 0
- L-methionine biosynthesis IV (archaea): 1, 0

Biomass reaction Biomass Reaction: 0.4 Protein biosynthesis + 0.15 RNA transcription + 0.05 DNA replication + 0.05 Lipid + 0.2 Cofactor Pool + 20 H2O + 20 ATP => Biomass + 20 ADP + 20 Phosphate